# Other glycan degradation - Dictyostelium purpureum (cellular slime mold)
KEGG pathway dpp00511
Organism: Dictyostelium purpureum (cellular slime mold) (Eukaryotes > Protists > Amoebozoa > Dictyostelia)
Genes are placed on KEGG's reference pathway by orthology. The organism may not use every step.
Class: Metabolism > Glycan biosynthesis and metabolism

Genes:
DICPUDRAFT_55378: hypothetical protein [K01191; EC 3.2.1.24]
DICPUDRAFT_97798: hypothetical protein [K01192; EC 3.2.1.25]
DICPUDRAFT_58554: hypothetical protein [K01206; EC 3.2.1.51]
DICPUDRAFT_88361: hypothetical protein [K01206; EC 3.2.1.51]
DICPUDRAFT_157172: hypothetical protein [K12309; EC 3.2.1.23]
DICPUDRAFT_47917: hypothetical protein [K12311; EC 3.2.1.24]
DICPUDRAFT_48877: hypothetical protein [K12311; EC 3.2.1.24]
DICPUDRAFT_49593: hypothetical protein [K12311; EC 3.2.1.24]
DICPUDRAFT_96508: hypothetical protein [K12311; EC 3.2.1.24]
DICPUDRAFT_30528: hypothetical protein [K12373; EC 3.2.1.52]
DICPUDRAFT_83242: hypothetical protein [K12373; EC 3.2.1.52]
DICPUDRAFT_93851: hypothetical protein [K12373; EC 3.2.1.52]
DICPUDRAFT_158887: hypothetical protein [K17108; EC 3.2.1.45]
